A KEGG organism pathway
Organism: Tessaracoccus defluvii (Prokaryotes > Bacteria > Actinomycetota > Tessaracoccus)
Projected from a reference pathway through KEGG orthologs, so not all of it need apply to this organism.

Reaction sequence 1
1. L-Serine <=> O-Acetyl-L-serine. L-Serine + Acetyl-CoA <=> O-Acetyl-L-serine + CoA (R00586, EC 2.3.1.30). Catalysed by serine O-acetyltransferase: cysE (H9L22_09485).
2. O-Acetyl-L-serine + Hydrogen sulfide => L-Cysteine. O-Acetyl-L-serine + Hydrogen sulfide <=> L-Cysteine + Acetate (R00897, EC 2.5.1.47). Catalysed by cysteine synthase: cysK (H9L22_08975).

Reaction sequence 2 (genes listed for only part of it)
1. L-Aspartate => 4-Phospho-L-aspartate. ATP + L-Aspartate <=> ADP + 4-Phospho-L-aspartate (R00480, EC 2.7.2.4). Catalysed by aspartate kinase: H9L22_12435.
2. 4-Phospho-L-aspartate => L-Aspartate 4-semialdehyde. L-Aspartate 4-semialdehyde + Orthophosphate + NADP+ <=> 4-Phospho-L-aspartate + NADPH + H+ (R02291, EC 1.2.1.11). Catalysed by aspartate-semialdehyde dehydrogenase: H9L22_18095.
3. L-Aspartate 4-semialdehyde <=> L-Homoserine. Reaction R01773 or R01775. No gene is listed for this step.
4. L-Homoserine <=> O-Succinyl-L-homoserine. Reaction R01777. No gene is listed for this step.
5. O-Succinyl-L-homoserine => L-Cystathionine. O-Succinyl-L-homoserine + L-Cysteine <=> L-Cystathionine + Succinate (R03260, EC 2.5.1.48). Catalysed by cystathionine gamma-synthase: H9L22_11525.
6. From the product of step 3: L-Homoserine => O-Phospho-L-homoserine. ATP + L-Homoserine <=> ADP + O-Phospho-L-homoserine (R01771, EC 2.7.1.39). Catalysed by homoserine kinase: thrB (H9L22_04545).
7. O-Phospho-L-homoserine => L-Cystathionine. Reaction R13363. No gene is listed for this step.
8. L-Cystathionine => L-Homocysteine. L-Cystathionine + H2O <=> L-Homocysteine + Ammonia + Pyruvate (R01286, EC 4.4.1.13). Catalysed by cysteine-S-conjugate beta-lyase: H9L22_12215, H9L22_14285, H9L22_14290.
9. L-Homocysteine => L-Methionine. Reaction R00946 or R04405. No gene is listed for this step.

Reaction sequence 3 (genes listed for only part of it)
1. L-Methionine => S-Adenosyl-L-methionine. Orthophosphate + Diphosphate + S-Adenosyl-L-methionine <=> ATP + L-Methionine + H2O (R00177, EC 2.5.1.6). Catalysed by S-adenosylmethionine synthetase: H9L22_05250.
2. S-Adenosyl-L-methionine => S-Adenosyl-L-homocysteine. S-Adenosyl-L-methionine + DNA cytosine <=> S-Adenosyl-L-homocysteine + 5-Methylcytosine in DNA (R04858, EC 2.1.1.37). Catalysed by DNA (cytosine-5)-methyltransferase 1: H9L22_14085.
3. S-Adenosyl-L-homocysteine => L-Homocysteine. S-Adenosyl-L-homocysteine + H2O <=> Adenosine + L-Homocysteine (R00192, EC 3.13.2.1). Catalysed by adenosylhomocysteinase: H9L22_08515.
4. L-Serine + L-Homocysteine => L-Cystathionine. Reaction R01290. No gene is listed for this step.

Further reactions
  O-Acetyl-L-homoserine => L-Homocysteine. O-Acetyl-L-homoserine + Thiosulfate + Thioredoxin + H+ <=> L-Homocysteine + Sulfite + Thioredoxin disulfide + Acetate (R02026). Catalysed by cystathionine gamma-synthase: H9L22_11525.
  O-Acetyl-L-homoserine => L-Cystathionine. O-Acetyl-L-homoserine + L-Cysteine <=> L-Cystathionine + Acetate (R03217, EC 2.5.1.48). Catalysed by cystathionine gamma-synthase: H9L22_11525.
  O-Succinyl-L-homoserine => 2-Oxobutanoate. O-Succinyl-L-homoserine + H2O <=> 2-Oxobutanoate + Succinate + Ammonia (R00999, EC 2.5.1.48). Catalysed by cystathionine gamma-synthase: H9L22_11525.
  2-Oxobutanoate <=> (S)-2-Aminobutanoate. (S)-2-Aminobutanoate + 2-Oxoglutarate <=> 2-Oxobutanoate + L-Glutamate (R10991, EC 2.6.1.42). Catalysed by branched-chain amino acid aminotransferase: H9L22_09035.
  O-Succinyl-L-homoserine => L-Homocysteine. O-Succinyl-L-homoserine + Hydrogen sulfide <=> L-Homocysteine + Succinate (R01288, EC 2.5.1.48). Catalysed by cystathionine gamma-synthase: H9L22_11525.
  L-Cysteine <=> Pyruvate. L-Cysteine + H2O <=> Hydrogen sulfide + Pyruvate + Ammonia (R00782, EC 4.4.1.13). Catalysed by cysteine-S-conjugate beta-lyase: H9L22_12215, H9L22_14285, H9L22_14290.
  Mercaptopyruvate => Pyruvate. Mercaptopyruvate + Thioredoxin <=> Hydrogen sulfide + Pyruvate + Thioredoxin disulfide (R03105, EC 2.8.1.2). Catalysed by thiosulfate/3-mercaptopyruvate sulfurtransferase: H9L22_04050.
  L-Cystine => Thiocysteine. L-Cystine + H2O <=> Pyruvate + Ammonia + Thiocysteine (R02408, EC 4.4.1.13). Catalysed by cysteine-S-conjugate beta-lyase: H9L22_12215, H9L22_14285, H9L22_14290.
  L-Serine => Dehydroalanine. L-Serine <=> Dehydroalanine + H2O (R00590, EC 4.3.1.17). Catalysed by L-serine dehydratase: H9L22_13090.
  O-Phospho-L-serine <=> 3-Phosphonooxypyruvate. O-Phospho-L-serine + 2-Oxoglutarate <=> 3-Phosphonooxypyruvate + L-Glutamate (R04173, EC 2.6.1.52). Catalysed by phosphoserine aminotransferase: H9L22_11310.
  3-Phosphonooxypyruvate <=> 3-Phospho-D-glycerate. 3-Phospho-D-glycerate + NAD+ <=> 3-Phosphonooxypyruvate + NADH + H+ (R01513, EC 1.1.1.95). Catalysed by D-3-phosphoglycerate dehydrogenase / 2-oxoglutarate reductase: serA (H9L22_04445).
  O-Phospho-L-serine => L-Cysteine. O-Phospho-L-serine + Hydrogen sulfide <=> L-Cysteine + Orthophosphate (R07274, EC 2.5.1.47). Catalysed by cysteine synthase: cysK.
  (2R)-3-Sulfolactate <=> 3-Sulfopyruvate. (2R)-3-Sulfolactate + NAD+ <=> 3-Sulfopyruvate + NADH + H+ (R07136, EC 1.1.1.37). Catalysed by malate dehydrogenase: H9L22_08805.

Name of this pathway: Cysteine and methionine metabolism - Tessaracoccus defluvii
KEGG pathway tdf00270
Class: Metabolism > Amino acid metabolism

Cysteine and methionine are sulfur-containing amino acids. Cysteine is synthesized from serine through different pathways in different organism groups. In bacteria and plants, cysteine is converted from serine (via acetylserine) by transfer of hydrogen sulfide. In animals, methionine-derived homocysteine is used as sulfur source and its condensation product with serine (cystathionine) is converted to cysteine. Cysteine is metabolized to pyruvate in multiple routes. Methionine is an essential amino acid, which animals cannot synthesize. In bacteria and plants, methionine is synthesized from aspartate. S-Adenosylmethionine (SAM), synthesized from methionine and ATP, is a methyl group donor in many important transfer reactions including DNA methylation for regulation of gene expression. SAM may also be used to regenerate methionine in the methionine salvage pathway.

Modules complete in this genome
  Cysteine biosynthesis, serine => cysteine (M00021)
